# Secondary metabolism > phenolics > flavonoid biosynthesis > anthocyanidins > anthocyanidin reductase

Organism: Glycine max
Source: MapMan bin assignment (MapMan store resource 533)

Genes assigned to this bin (2):
- ANR1 (anthocyanidin reductase 1)
- ANR2 (anthocyanidin reductase 2)

Identifier: 9.2.2.10.3
Parent bin: Secondary metabolism > phenolics > flavonoid biosynthesis > anthocyanidins
